Chlorocyclohexane and chlorobenzene degradation - Microbacterium lushaniae
KEGG pathway mlz00361
Organism: Microbacterium lushaniae (Prokaryotes > Bacteria > Actinomycetota > Microbacterium)
The steps and any description are KEGG's general ones. This genome's genes are matched to them by orthology.
Class: Metabolism > Xenobiotics biodegradation and metabolism

Reactions
- Chloroacetic acid => Glycolate. Chloroacetic acid + H2O <=> Glycolate + Hydrochloric acid (R05287, EC 3.8.1.3). Catalysed by haloacetate dehalogenase: F6J85_12180.
- 4-Chlorocatechol => 5-Chloro-2-hydroxymuconic semialdehyde. 4-Chlorocatechol + Oxygen <=> 5-Chloro-2-hydroxymuconic semialdehyde (R05406, EC 1.13.11.2). Catalysed by catechol 2,3-dioxygenase: F6J85_01785, F6J85_10290; catechol 2,3-dioxygenase: F6J85_12260.
